Organism: Bacteroides stercoris. Proteins placed by automatic annotation (unreviewed entries).

Sub-pathway: FAD from FMN
Step 1 of 1: FAD synthase (EC 2.7.7.2); riboflavin kinase (EC 2.7.1.26). Genes: ribF (AA415_01446, A0A120A2R8)
  FMN + ATP + H(+) = FAD + diphosphate [RHEA:17237]
  riboflavin + ATP = FMN + ADP + H(+) [RHEA:14357]

Pathway: FAD biosynthesis (cofactor biosynthesis) in Bacteroides stercoris.
